# Nutrient uptake > metal homeostasis > iron > regulation > iron-binding sensor (HRZ/BRUTUS)

Organism: Triticum aestivum
Source: MapMan bin assignment (PLAZA 5.0)

Genes assigned to this bin (6):
LOC123066563, LOC123061834, LOC123078939, LOC123070527, LOC123182935, LOC123143920

Identifier: 25.4.2.1.1
Parent bin: Nutrient uptake > metal homeostasis > iron > regulation
